# Fatty acid biosynthesis - Phodopus roborovskii (desert hamster)
KEGG pathway prob00061
Organism: Phodopus roborovskii (desert hamster) (Eukaryotes > Animals > Mammals > Rodents)
The steps and any description are KEGG's general ones. This genome's genes are matched to them by orthology.
Class: Metabolism > Lipid metabolism

Fatty acid biosynthesis, elongation (module M00083, complete in this genome)
1) Acetyl-[acyl-carrier protein] + Malonyl-[acyl-carrier protein] => Acetoacetyl-[acp]. Acetyl-[acyl-carrier protein] + Malonyl-[acyl-carrier protein] <=> Acetoacetyl-[acp] + CO2 + Acyl-carrier protein (R04355, EC 2.3.1.179, 2.3.1.85). Catalysed by fatty acid synthase, animal type: Fasn (127220557); 3-oxoacyl-[acyl-carrier-protein] synthase II: Oxsm (127238268).
2) Acetoacetyl-[acp] <=> (3R)-3-Hydroxybutanoyl-[acyl-carrier protein]. (3R)-3-Hydroxybutanoyl-[acyl-carrier protein] + NADP+ <=> Acetoacetyl-[acp] + NADPH + H+ (R04533, EC 2.3.1.85, 1.1.1.-). Catalysed by fatty acid synthase, animal type: Fasn; carbonyl reductase 4 / 3-oxoacyl-[acyl-carrier protein] reductase beta subunit: Cbr4 (127220591).
3) (3R)-3-Hydroxybutanoyl-[acyl-carrier protein] <=> But-2-enoyl-[acyl-carrier protein]. (3R)-3-Hydroxybutanoyl-[acyl-carrier protein] <=> But-2-enoyl-[acyl-carrier protein] + H2O (R04428, EC 2.3.1.85, 4.2.1.-). Catalysed by fatty acid synthase, animal type: Fasn; 3-hydroxyacyl-thioester dehydratase, animal type: Htd2 (127238209).
4) But-2-enoyl-[acyl-carrier protein] <=> Butyryl-[acp]. Butyryl-[acp] + NADP+ <=> But-2-enoyl-[acyl-carrier protein] + NADPH + H+ (R04430, EC 2.3.1.85, 1.3.1.-). Catalysed by fatty acid synthase, animal type: Fasn; mitochondrial enoyl-[acyl-carrier protein] reductase / trans-2-enoyl-CoA reductase: Mecr (127225449).
5) Butyryl-[acp] + Malonyl-[acyl-carrier protein] => 3-Oxohexanoyl-[acp]. Butyryl-[acp] + Malonyl-[acyl-carrier protein] <=> 3-Oxohexanoyl-[acp] + CO2 + Acyl-carrier protein (R04952, EC 2.3.1.179, 2.3.1.85). Catalysed by fatty acid synthase, animal type: Fasn; 3-oxoacyl-[acyl-carrier-protein] synthase II: Oxsm.
6) 3-Oxohexanoyl-[acp] <=> (3R)-3-Hydroxyhexanoyl-[acyl-carrier protein]. (3R)-3-Hydroxyhexanoyl-[acyl-carrier protein] + NADP+ <=> 3-Oxohexanoyl-[acp] + NADPH + H+ (R04953, EC 2.3.1.85, 1.1.1.-). Catalysed by fatty acid synthase, animal type: Fasn; carbonyl reductase 4 / 3-oxoacyl-[acyl-carrier protein] reductase beta subunit: Cbr4.
7) (3R)-3-Hydroxyhexanoyl-[acyl-carrier protein] <=> trans-Hex-2-enoyl-[acp]. (3R)-3-Hydroxyhexanoyl-[acyl-carrier protein] <=> trans-Hex-2-enoyl-[acp] + H2O (R04954, EC 2.3.1.85, 4.2.1.-). Catalysed by fatty acid synthase, animal type: Fasn; 3-hydroxyacyl-thioester dehydratase, animal type: Htd2.
8) trans-Hex-2-enoyl-[acp] <=> Hexanoyl-[acp]. Hexanoyl-[acp] + NADP+ <=> trans-Hex-2-enoyl-[acp] + NADPH + H+ (R04956, EC 2.3.1.85, 1.3.1.-). Catalysed by fatty acid synthase, animal type: Fasn; mitochondrial enoyl-[acyl-carrier protein] reductase / trans-2-enoyl-CoA reductase: Mecr.
9) Hexanoyl-[acp] + Malonyl-[acyl-carrier protein] => 3-Oxooctanoyl-[acp]. Hexanoyl-[acp] + Malonyl-[acyl-carrier protein] <=> 3-Oxooctanoyl-[acp] + CO2 + Acyl-carrier protein (R04957, EC 2.3.1.179, 2.3.1.85). Catalysed by fatty acid synthase, animal type: Fasn; 3-oxoacyl-[acyl-carrier-protein] synthase II: Oxsm.
10) 3-Oxooctanoyl-[acp] <=> (3R)-3-Hydroxyoctanoyl-[acyl-carrier protein]. (3R)-3-Hydroxyoctanoyl-[acyl-carrier protein] + NADP+ <=> 3-Oxooctanoyl-[acp] + NADPH + H+ (R04536, EC 2.3.1.85, 1.1.1.-). Catalysed by fatty acid synthase, animal type: Fasn; carbonyl reductase 4 / 3-oxoacyl-[acyl-carrier protein] reductase beta subunit: Cbr4.
11) (3R)-3-Hydroxyoctanoyl-[acyl-carrier protein] <=> trans-Oct-2-enoyl-[acp]. (3R)-3-Hydroxyoctanoyl-[acyl-carrier protein] <=> trans-Oct-2-enoyl-[acp] + H2O (R04537, EC 2.3.1.85, 4.2.1.-). Catalysed by fatty acid synthase, animal type: Fasn; 3-hydroxyacyl-thioester dehydratase, animal type: Htd2.
12) trans-Oct-2-enoyl-[acp] <=> Octanoyl-[acp]. Octanoyl-[acp] + NADP+ <=> trans-Oct-2-enoyl-[acp] + NADPH + H+ (R04959, EC 2.3.1.85, 1.3.1.-). Catalysed by fatty acid synthase, animal type: Fasn; mitochondrial enoyl-[acyl-carrier protein] reductase / trans-2-enoyl-CoA reductase: Mecr.
13) Octanoyl-[acp] + Malonyl-[acyl-carrier protein] => 3-Oxodecanoyl-[acp]. Octanoyl-[acp] + Malonyl-[acyl-carrier protein] <=> 3-Oxodecanoyl-[acp] + CO2 + Acyl-carrier protein (R04960, EC 2.3.1.179, 2.3.1.85). Catalysed by fatty acid synthase, animal type: Fasn; 3-oxoacyl-[acyl-carrier-protein] synthase II: Oxsm.
14) 3-Oxodecanoyl-[acp] <=> (3R)-3-Hydroxydecanoyl-[acyl-carrier protein]. (3R)-3-Hydroxydecanoyl-[acyl-carrier protein] + NADP+ <=> 3-Oxodecanoyl-[acp] + NADPH (R04534, EC 2.3.1.85, 1.1.1.-). Catalysed by fatty acid synthase, animal type: Fasn; carbonyl reductase 4 / 3-oxoacyl-[acyl-carrier protein] reductase beta subunit: Cbr4.
15) (3R)-3-Hydroxydecanoyl-[acyl-carrier protein] <=> trans-Dec-2-enoyl-[acp]. (3R)-3-Hydroxydecanoyl-[acyl-carrier protein] <=> trans-Dec-2-enoyl-[acp] + H2O (R04535, EC 2.3.1.85, 4.2.1.-). Catalysed by fatty acid synthase, animal type: Fasn; 3-hydroxyacyl-thioester dehydratase, animal type: Htd2.
16) trans-Dec-2-enoyl-[acp] <=> Decanoyl-[acp]. Decanoyl-[acp] + NADP+ <=> trans-Dec-2-enoyl-[acp] + NADPH + H+ (R04962, EC 2.3.1.85, 1.3.1.-). Catalysed by fatty acid synthase, animal type: Fasn; mitochondrial enoyl-[acyl-carrier protein] reductase / trans-2-enoyl-CoA reductase: Mecr.
17) Decanoyl-[acp] + Malonyl-[acyl-carrier protein] => 3-Oxododecanoyl-[acp]. Decanoyl-[acp] + Malonyl-[acyl-carrier protein] <=> 3-Oxododecanoyl-[acp] + CO2 + Acyl-carrier protein (R04963, EC 2.3.1.179, 2.3.1.85). Catalysed by fatty acid synthase, animal type: Fasn; 3-oxoacyl-[acyl-carrier-protein] synthase II: Oxsm.
18) 3-Oxododecanoyl-[acp] <=> (3R)-3-Hydroxydodecanoyl-[acyl-carrier protein]. (3R)-3-Hydroxydodecanoyl-[acyl-carrier protein] + NADP+ <=> 3-Oxododecanoyl-[acp] + NADPH + H+ (R04964, EC 2.3.1.85, 1.1.1.-). Catalysed by fatty acid synthase, animal type: Fasn; carbonyl reductase 4 / 3-oxoacyl-[acyl-carrier protein] reductase beta subunit: Cbr4.
19) (3R)-3-Hydroxydodecanoyl-[acyl-carrier protein] <=> trans-Dodec-2-enoyl-[acp]. (3R)-3-Hydroxydodecanoyl-[acyl-carrier protein] <=> trans-Dodec-2-enoyl-[acp] + H2O (R04965, EC 2.3.1.85, 4.2.1.-). Catalysed by fatty acid synthase, animal type: Fasn; 3-hydroxyacyl-thioester dehydratase, animal type: Htd2.
20) trans-Dodec-2-enoyl-[acp] <=> Dodecanoyl-[acyl-carrier protein]. Dodecanoyl-[acyl-carrier protein] + NADP+ <=> trans-Dodec-2-enoyl-[acp] + NADPH + H+ (R04725, EC 2.3.1.85, 1.3.1.-). Catalysed by fatty acid synthase, animal type: Fasn; mitochondrial enoyl-[acyl-carrier protein] reductase / trans-2-enoyl-CoA reductase: Mecr.
21) Dodecanoyl-[acyl-carrier protein] + Malonyl-[acyl-carrier protein] => 3-Oxotetradecanoyl-[acp]. Dodecanoyl-[acyl-carrier protein] + Malonyl-[acyl-carrier protein] <=> 3-Oxotetradecanoyl-[acp] + CO2 + Acyl-carrier protein (R04726, EC 2.3.1.179, 2.3.1.85). Catalysed by fatty acid synthase, animal type: Fasn; 3-oxoacyl-[acyl-carrier-protein] synthase II: Oxsm.
22) 3-Oxotetradecanoyl-[acp] <=> (3R)-3-Hydroxytetradecanoyl-[acyl-carrier protein]. (3R)-3-Hydroxytetradecanoyl-[acyl-carrier protein] + NADP+ <=> 3-Oxotetradecanoyl-[acp] + NADPH + H+ (R04566, EC 2.3.1.85, 1.1.1.-). Catalysed by fatty acid synthase, animal type: Fasn; carbonyl reductase 4 / 3-oxoacyl-[acyl-carrier protein] reductase beta subunit: Cbr4.
23) (3R)-3-Hydroxytetradecanoyl-[acyl-carrier protein] <=> trans-Tetradec-2-enoyl-[acp]. (3R)-3-Hydroxytetradecanoyl-[acyl-carrier protein] <=> trans-Tetradec-2-enoyl-[acp] + H2O (R04568, EC 2.3.1.85, 4.2.1.-). Catalysed by fatty acid synthase, animal type: Fasn; 3-hydroxyacyl-thioester dehydratase, animal type: Htd2.
24) trans-Tetradec-2-enoyl-[acp] <=> Tetradecanoyl-[acp]. Tetradecanoyl-[acp] + NADP+ <=> trans-Tetradec-2-enoyl-[acp] + NADPH + H+ (R04967, EC 2.3.1.85, 1.3.1.-). Catalysed by fatty acid synthase, animal type: Fasn; mitochondrial enoyl-[acyl-carrier protein] reductase / trans-2-enoyl-CoA reductase: Mecr.
25) Tetradecanoyl-[acp] + Malonyl-[acyl-carrier protein] => 3-Oxohexadecanoyl-[acp]. Tetradecanoyl-[acp] + Malonyl-[acyl-carrier protein] <=> 3-Oxohexadecanoyl-[acp] + CO2 + Acyl-carrier protein (R04968, EC 2.3.1.179, 2.3.1.85). Catalysed by fatty acid synthase, animal type: Fasn; 3-oxoacyl-[acyl-carrier-protein] synthase II: Oxsm.
26) 3-Oxohexadecanoyl-[acp] <=> (3R)-3-Hydroxypalmitoyl-[acyl-carrier protein]. (3R)-3-Hydroxypalmitoyl-[acyl-carrier protein] + NADP+ <=> 3-Oxohexadecanoyl-[acp] + NADPH + H+ (R04543, EC 2.3.1.85, 1.1.1.-). Catalysed by fatty acid synthase, animal type: Fasn; carbonyl reductase 4 / 3-oxoacyl-[acyl-carrier protein] reductase beta subunit: Cbr4.
27) (3R)-3-Hydroxypalmitoyl-[acyl-carrier protein] <=> trans-Hexadec-2-enoyl-[acp]. (3R)-3-Hydroxypalmitoyl-[acyl-carrier protein] <=> trans-Hexadec-2-enoyl-[acp] + H2O (R04544, EC 2.3.1.85, 4.2.1.-). Catalysed by fatty acid synthase, animal type: Fasn; 3-hydroxyacyl-thioester dehydratase, animal type: Htd2.
28) trans-Hexadec-2-enoyl-[acp] <=> Hexadecanoyl-[acp]. Hexadecanoyl-[acp] + NADP+ <=> trans-Hexadec-2-enoyl-[acp] + NADPH + H+ (R04970, EC 2.3.1.85, 1.3.1.-). Catalysed by fatty acid synthase, animal type: Fasn; mitochondrial enoyl-[acyl-carrier protein] reductase / trans-2-enoyl-CoA reductase: Mecr.

Fatty acid biosynthesis, initiation (module M00082, complete in this genome)
1) Acetyl-CoA <=> Malonyl-CoA. ATP + Acetyl-CoA + HCO3- <=> ADP + Orthophosphate + Malonyl-CoA (R00742, EC 6.4.1.2). Catalysed by acetyl-CoA carboxylase / biotin carboxylase 2: Acacb (127215967); acetyl-CoA carboxylase / biotin carboxylase 1: Acaca (127221108).
2) Malonyl-CoA => Malonyl-[acyl-carrier protein]. Malonyl-CoA + Acyl-carrier protein <=> CoA + Malonyl-[acyl-carrier protein] (R01626, EC 2.3.1.39, 2.3.1.85). Catalysed by [acyl-carrier-protein] S-malonyltransferase: Mcat (127225880); fatty acid synthase, animal type: Fasn.
3) From the substrate of step 1: Acetyl-CoA => Acetyl-[acyl-carrier protein]. Acetyl-CoA + Acyl-carrier protein <=> CoA + Acetyl-[acyl-carrier protein] (R01624, EC 2.3.1.85). Catalysed by fatty acid synthase, animal type: Fasn.
4) Acetyl-[acyl-carrier protein] + Malonyl-[acyl-carrier protein] => Acetoacetyl-[acp]. Reaction R04355 (Fasn, Oxsm), as in step 1 of module M00083.

Further reactions
* Hexadecanoic acid => Palmitoyl-CoA. ATP + Hexadecanoic acid + CoA <=> AMP + Palmitoyl-CoA + Diphosphate (R01280, EC 6.2.1.3). Catalysed by long-chain-fatty-acid---CoA ligase: Acsl4 (127217133), Acsl6 (127219281), Acsl3 (127226487), Acsl1 (127220533), Acsl5 (127233565); long-chain-fatty-acid---CoA ligase: 127216538, Acsbg2 (127216785), Acsbg1 (127231763).
* Acyl-[acyl-carrier protein] + Malonyl-[acyl-carrier protein] => 3-Oxoacyl-[acyl-carrier protein]. Acyl-[acyl-carrier protein] + Malonyl-[acyl-carrier protein] <=> 3-Oxoacyl-[acyl-carrier protein] + CO2 + Acyl-carrier protein (R02768, EC 2.3.1.179). Catalysed by 3-oxoacyl-[acyl-carrier-protein] synthase II: Oxsm.
* 3-Oxoacyl-[acyl-carrier protein] <=> (3R)-3-Hydroxyacyl-[acyl-carrier protein]. (3R)-3-Hydroxyacyl-[acyl-carrier protein] + NADP+ <=> 3-Oxoacyl-[acyl-carrier protein] + NADPH + H+ (R02767, EC 1.1.1.-). Catalysed by carbonyl reductase 4 / 3-oxoacyl-[acyl-carrier protein] reductase beta subunit: Cbr4.
* (3R)-3-Hydroxyacyl-[acyl-carrier protein] <=> trans-2,3-Dehydroacyl-[acyl-carrier protein]. (3R)-3-Hydroxyacyl-[acyl-carrier protein] <=> trans-2,3-Dehydroacyl-[acyl-carrier protein] + H2O (R10208, EC 4.2.1.-). Catalysed by 3-hydroxyacyl-thioester dehydratase, animal type: Htd2.
* trans-2,3-Dehydroacyl-[acyl-carrier protein] <=> Acyl-[acyl-carrier protein]. Acyl-[acyl-carrier protein] + NADP+ <=> trans-2,3-Dehydroacyl-[acyl-carrier protein] + NADPH + H+ (R01404, EC 1.3.1.-). Catalysed by fatty acid synthase, animal type: Fasn; mitochondrial enoyl-[acyl-carrier protein] reductase / trans-2-enoyl-CoA reductase: Mecr.
* Hexadecanoyl-[acp] + Malonyl-[acyl-carrier protein] => 3-Oxostearoyl-[acp]. Hexadecanoyl-[acp] + Malonyl-[acyl-carrier protein] <=> 3-Oxostearoyl-[acp] + Acyl-carrier protein + CO2 (R07762, EC 2.3.1.179). Catalysed by 3-oxoacyl-[acyl-carrier-protein] synthase II: Oxsm.
* Octanoyl-[acp] => Octanoic acid. Octanoyl-[acp] + H2O <=> Acyl-carrier protein + Octanoic acid (R08157, EC 3.1.2.21). Catalysed by medium-chain acyl-[acyl-carrier-protein] hydrolase: Olah (127237520).
* Decanoyl-[acp] => Decanoic acid. Decanoyl-[acp] + H2O <=> Acyl-carrier protein + Decanoic acid (R08158, EC 3.1.2.21). Catalysed by medium-chain acyl-[acyl-carrier-protein] hydrolase: Olah.
* Dodecanoyl-[acyl-carrier protein] => Dodecanoic acid. Dodecanoyl-[acyl-carrier protein] + H2O <=> Acyl-carrier protein + Dodecanoic acid (R04014, EC 3.1.2.21). Catalysed by medium-chain acyl-[acyl-carrier-protein] hydrolase: Olah.
* Tetradecanoyl-[acp] => Tetradecanoic acid. Tetradecanoyl-[acp] + H2O <=> Acyl-carrier protein + Tetradecanoic acid (R08159, EC 3.1.2.14). Catalysed by fatty acid synthase, animal type: Fasn.
* Hexadecanoyl-[acp] => Hexadecanoic acid. Hexadecanoyl-[acp] + H2O <=> Acyl-carrier protein + Hexadecanoic acid (R01706, EC 2.3.1.85). Catalysed by fatty acid synthase, animal type: Fasn.
* Malonyl-CoA + Acetyl-CoA => Long-chain fatty acid. Acetyl-CoA + n Malonyl-CoA + 2n NADPH + 2n H+ <=> Long-chain fatty acid + n CO2 + 2n NADP+ + (n+1) CoA + n H2O (R05188, EC 2.3.1.85). Catalysed by fatty acid synthase, animal type: Fasn.
* Long-chain fatty acid => Long-chain acyl-CoA. ATP + Long-chain fatty acid + CoA <=> AMP + Diphosphate + Long-chain acyl-CoA (R00390, EC 6.2.1.3). Catalysed by long-chain-fatty-acid---CoA ligase: Acsl4, Acsl6, Acsl3, Acsl1, Acsl5; long-chain-fatty-acid---CoA ligase: 127216538, Acsbg2, Acsbg1.
* Malonate => Malonyl-CoA. ATP + Malonate + CoA <=> AMP + Diphosphate + Malonyl-CoA (R12300, EC 6.2.1.76, 6.2.1.-). Catalysed by malonyl-CoA/methylmalonyl-CoA synthetase: Acsf3 (127234431).
* Long-chain acyl-[acyl-carrier protein] => Long-chain fatty acid. Long-chain acyl-[acyl-carrier protein] + H2O <=> Acyl-carrier protein + Long-chain fatty acid (R12329, EC 3.1.2.21). Catalysed by medium-chain acyl-[acyl-carrier-protein] hydrolase: Olah.

Other genes on the map
* Hsd17b8 (127224267): (3R)-3-hydroxyacyl-CoA dehydrogenase isoform X1 [K13370; EC 1.1.1.62, 1.1.1.239]

Compounds on the reference map, across all species
Acetyl-CoA; Malonyl-CoA; Palmitoyl-CoA; Acyl-[acyl-carrier protein]; Acyl-carrier protein; Hexadecanoic acid; Malonate; Long-chain fatty acid; 3-Oxoacyl-[acyl-carrier protein]; trans-2,3-Dehydroacyl-[acyl-carrier protein]; (9Z)-Octadecenoic acid; Oleoyl-[acyl-carrier protein]; Malonyl-[acyl-carrier protein]; (3R)-3-Hydroxyacyl-[acyl-carrier protein]; Octadecanoic acid; Decanoic acid; Dodecanoic acid; Long-chain acyl-CoA; Acetyl-[acyl-carrier protein]; Octadecanoyl-[acyl-carrier protein]; cis-Dec-3-enoyl-[acp]; But-2-enoyl-[acyl-carrier protein]; (3R)-3-Hydroxybutanoyl-[acyl-carrier protein]; (3R)-3-Hydroxydecanoyl-[acyl-carrier protein]; (3R)-3-Hydroxyoctanoyl-[acyl-carrier protein]; (3R)-3-Hydroxypalmitoyl-[acyl-carrier protein]; (3R)-3-Hydroxytetradecanoyl-[acyl-carrier protein]; Dodecanoyl-[acyl-carrier protein]; Acetoacetyl-[acp]; Butyryl-[acp]; 3-Oxohexanoyl-[acp]; (3R)-3-Hydroxyhexanoyl-[acyl-carrier protein]; trans-Hex-2-enoyl-[acp]; Hexanoyl-[acp]; 3-Oxooctanoyl-[acp]; trans-Oct-2-enoyl-[acp]; Octanoyl-[acp]; 3-Oxodecanoyl-[acp]; trans-Dec-2-enoyl-[acp]; Decanoyl-[acp]; 3-Oxododecanoyl-[acp]; (3R)-3-Hydroxydodecanoyl-[acyl-carrier protein]; trans-Dodec-2-enoyl-[acp]; 3-Oxotetradecanoyl-[acp]; trans-Tetradec-2-enoyl-[acp]; Tetradecanoyl-[acp]; 3-Oxohexadecanoyl-[acp]; trans-Hexadec-2-enoyl-[acp]; Hexadecanoyl-[acp]; Octanoic acid; Tetradecanoic acid; (9Z)-Hexadecenoic acid; 3-Oxostearoyl-[acp]; (3R)-3-Hydroxyoctadecanoyl-[acyl-carrier protein]; (2E)-Octadecenoyl-[acp]; Hexadecenoyl-[acyl-carrier protein]; Long-chain acyl-[acyl-carrier protein]; n-7 Unsaturated acyl-[acyl-carrier protein]

Modules complete in this genome
* beta-Oxidation, acyl-CoA synthesis (M00086)
* Fatty acid biosynthesis, initiation (M00082)
* Fatty acid biosynthesis, elongation (M00083)
* Fatty acid biosynthesis in mitochondria, animals (M00873)

Related pathways
* Citrate cycle (TCA cycle); Fatty acid elongation; Fatty acid degradation; beta-Alanine metabolism; Glycerolipid metabolism; Glycerophospholipid metabolism; Pyruvate metabolism; Lipoic acid metabolism
